Vitamin B6 metabolism in Kingella denitrificans ATCC 33394
Subsystem of AGORA2 Kingella denitrificans ATCC 33394, a genome-scale metabolic model of Kingella denitrificans ATCC 33394, version 2.01. It holds 9 reactions and 6 genes.
Reactions are grouped by the subsystem they have in other AGORA2 strains.

1. Erythrose 4-phosphate dehydrogenase (E4PD), EC 1.2.1.72
   D-Erythrose 4-phosphate + H2O + NAD+ <-> 4-Phospho-D-erythronate + 2 H+ + NADH  (cytoplasm)
   Genes: HMPREF9098_RS07265
   MetaNetX MNXR1822

2. pyridoxine 5-phosphate synthase (PDX5PSYN), EC 2.6.99.2
   3-Amino-2-oxopropyl phosphate + 1-deoxy-D-xylulose 5-phosphate -> 2 H2O + H+ + Pyridoxine 5-phosphate + phosphate  (cytoplasm)
   Genes: HMPREF9098_RS10810
   MetaNetX MNXR8716

3. Pyridoxine 5-Phosphate Oxidase (PDX5PO), EC 1.4.3.5
   O2 + Pyridoxine 5-phosphate -> Hydrogen peroxide + Pyridoxal 5-phosphate  (cytoplasm)
   Genes: HMPREF9098_RS05910
   MetaNetX MNXR4138

4. pyridoxine 5-phosphate oxidase (anaerboic (PDX5PO2), EC 1.4.3.5
   NAD+ + Pyridoxine 5-phosphate -> H+ + NADH + Pyridoxal 5-phosphate  (cytoplasm)

5. Pyridoxine biosynthesis glutamine amidotransferase (PLPS), EC 2.4.2.-
   Glyceraldehyde 3-phosphate + L-glutamine + D-ribulose 5-phosphate(2-) -> L-glutamate + 3 H2O + H+ + phosphate + Pyridoxal 5-phosphate  (cytoplasm)
   MetaNetX MNXR79873

6. O-Phospho-4-hydroxy-L-threonine:2-oxoglutarate aminotransferase (OHPBAT), EC 2.6.1.52
   L-glutamate + 2-Oxo-3-hydroxy-4-phosphobutanoate <-> 2-Oxoglutarate + O-Phospho-4-hydroxy-L-threonine  (cytoplasm)
   Genes: HMPREF9098_RS00585
   MetaNetX MNXR32039

7. 4-Hydroxy-L-threonine synthase (4HTHRS), EC 4.2.3.1
   H2O + O-Phospho-4-hydroxy-L-threonine -> 4-Hydroxy-L-threonine + phosphate  (cytoplasm)
   Genes: HMPREF9098_RS07435
   MetaNetX MNXR239

8. NAD-dependent threonine 4-phosphate dehydrogenase (PHTHRDH), EC 1.1.1.262
   NAD+ + O-Phospho-4-hydroxy-L-threonine <-> 2-Amino-3-oxo-4-phosphonooxybutyrate + H+ + NADH  (cytoplasm)
   Genes: HMPREF9098_RS05475
   MetaNetX MNXR85368

9. Pyridoxamine 5-Phosphate Oxidase (PYAM5POr), EC 1.4.3.5
   H2O + O2 + Pyridoxamine 5-phosphate -> Hydrogen peroxide + Ammonium + Pyridoxal 5-phosphate  (cytoplasm)
   Genes: HMPREF9098_RS05910
   MetaNetX MNXR84084

Genes: HMPREF9098_RS07435, HMPREF9098_RS07265, HMPREF9098_RS00585, HMPREF9098_RS05910, HMPREF9098_RS10810, HMPREF9098_RS05475